EMBL GEMs Stenotrophomonas pictorum JCM 9942: Reactions with no subsystem
Organism: Stenotrophomonas pictorum JCM 9942
17 reactions and 8 genes.

- Acetaldehyde + H+ + NADPH → Ethanol + NADP+ in the cytosol. Alcohol dehydrogenase (ethanol, NADP) (EC 1.1.1.71), encoded by WP_054659071.1.
- Arsenate + Reduced thioredoxin → Arsenite + H2O + Oxidized thioredoxin in the cytosol. Arsenate reductase (thioredoxin) (EC 1.20.4.4), no gene assigned.
- LL-2,6-Diaminoheptanedioate + 2-Oxoglutarate → L-Glutamate + H+ + H2O + 2,3,4,5-Tetrahydrodipicolinate in the cytosol. LL-diaminopimelate aminotransferase (EC 2.6.1.83), no gene assigned.
- 0.000215957 10-Formyltetrahydrofolate + 0.497466 L-Alanine + 0.000215957 S-Adenosyl-L-methionine + 0.286451 L-Arginine + 0.233442 L-Asparagine + 0.233442 L-Aspartate + 52.4155 ATP + 0.00504062 Calcium + 0.00504062 Chloride + 0.000557809 CoA + 9.68419e-05 Co2+ + 0.129292 CTP + 0.000686609 Cu2+ + 0.0886878 L-Cysteine + 0.0253397 DATP + 0.0261638 DCTP + 0.0261638 DGTP + 0.0253397 DTTP + 0.000215957 FAD + 0.00650293 Fe2+ + 0.00756142 Fe3+ + 0.254849 L-Glutamine + 0.254849 L-Glutamate + 0.59329 Glycine + 0.208303 GTP + 47.0666 H2O + 0.0917461 L-Histidine + 0.281354 L-Isoleucine + 0.189029 Potassium + 0.436303 L-Leucine + 0.332324 L-Lysine + 0.148832 L-Methionine + 0.00840103 Magnesium + 0.000215957 5,10-Methylenetetrahydrofolate + 0.000669178 Mn2+ + 9.68419e-05 Menaquinol 8 + 0.00177318 NAD+ + 0.000432883 NADP+ + 0.179414 L-Phenylalanine + 0.214074 L-Proline + 0.000215957 Pyridoxal 5'-phosphate + 0.000215957 Riboflavin + 0.208977 L-Serine + 0.004201 Sulfate + 0.000215957 5,6,7,8-Tetrahydrofolate + 0.000215957 Thiamine diphosphate + 0.245675 L-Threonine + 0.0550478 L-Tryptophan + 0.133541 L-Tyrosine + 0.0968419 Undecaprenyl-diphospho-N-acetylmuramoyl-(N-acetylglucosamine)-L-ala-D-glu-meso-2,6-diaminopimeloyl-D-ala-D-ala + 0.139553 UTP + 0.409798 L-Valine + 0.000330231 Zinc → 52.2462 ADP + 52.2462 H+ + 52.242 Phosphate + 0.749462 Diphosphate in the cytosol. Biomass reaction, no gene assigned.
- (S)-3-Hydroxydodecanoyl-CoA ⇌ H2O + Trans Dodec 2 enoyl CoA in the cytosol. 3 hydroxyacyl CoA dehydratase  3 hydroxydodecanoyl CoA, no gene assigned.
- Glutaredoxin (oxidized) + 2 Reduced glutathione → Glutaredoxin (reduced) + Oxidized glutathione in the cytosol. Glutaredoxin reductase (EC 1.8.4.2), encoded by WP_054656770.1 or WP_054657137.1.
- Oxidized glutathione + 2 H2O ⇌ 2 Reduced glutathione + Hydrogen peroxide in the extracellular space. Glutathione peroxidase, encoded by WP_054657922.1.
- Acetoacetyl-CoA + H+ + NADH ⇌ NAD+ + S 3 Hydroxybutyryl CoA in the cytosol. 3 hydroxyacyl CoA dehydrogenase  acetoacetyl CoA, encoded by WP_054656857.1.
- S 3 Hydroxybutyryl CoA ⇌ Crotonoyl-CoA + H2O in the cytosol. 3 hydroxyacyl CoA dehydratase  3 hydroxybutanoyl CoA, no gene assigned.
- (S)-2-Acetolactate + H+ + NADPH → (R)-2,3-Dihydroxy-3-methylbutanoate + NADP+ in the cytosol. Acetohydroxy acid isomeroreductase (EC 1.1.1.86), encoded by WP_054658905.1.
- 3-Oxohexanoyl-CoA + CoA → Acetyl-CoA + Butanoyl-CoA in the cytosol. 3-ketoacyl-CoA thiolase (EC 2.3.1.9), encoded by WP_054660672.1 or WP_089153178.1.
- 3-Oxooctanoyl-CoA + CoA → Acetyl-CoA + Hexanoyl-CoA (n-C6:0CoA) in the cytosol. 3-ketoacyl-CoA thiolase (EC 2.3.1.9), encoded by WP_089153178.1.
- 3-Oxodecanoyl-CoA + CoA → Acetyl-CoA + Octanoyl-CoA (n-C8:0CoA) in the cytosol. 3-ketoacyl-CoA thiolase (EC 2.3.1.9), encoded by WP_089153178.1.
- 3-Oxododecanoyl-CoA + CoA → Acetyl-CoA + Decanoyl-CoA (n-C10:0CoA) in the cytosol. 3-ketoacyl-CoA thiolase (EC 2.3.1.9), encoded by WP_089153178.1.
- 3-Oxotetradecanoyl-CoA + CoA → Acetyl-CoA + Dodecanoyl-CoA (n-C12:0CoA) in the cytosol. 3-ketoacyl-CoA thiolase (EC 2.3.1.9), encoded by WP_089153178.1.
- 3-Oxohexadecanoyl-CoA + CoA → Acetyl-CoA + Tetradecanoyl-CoA (n-C14:0CoA) in the cytosol. 3-ketoacyl-CoA thiolase (EC 2.3.1.9), encoded by WP_089153178.1.
- 3-Phospho-D-glyceroyl phosphate + ADP ⇌ 3-Phospho-D-glycerate + ATP in the cytosol. Phosphoglycerate kinase, no gene assigned.